MapMan bin: Multi-process regulation > phosphatidylinositol and inositol phosphate system > biosynthesis > phosphatidylinositol kinase activities > phosphatidylinositol 4-kinase complex > catalytic component PI4K-alpha
Species: Oryza sativa Japonica Group
Database: MapMan bin assignment (MapMan store resource 541)
Identifier: 27.6.1.4.3.1
Parent bin: Multi-process regulation > phosphatidylinositol and inositol phosphate system > biosynthesis > phosphatidylinositol kinase activities > phosphatidylinositol 4-kinase complex

Genes assigned to this bin (1):
- LOC4333883 (phosphatidylinositol 4-kinase alpha 1)
